Prostaglandin biosynthesis in Mandrillus leucophaeus

Class: Lipid metabolism. Proteins placed by automatic annotation (unreviewed entries).

Member: prostaglandin-E synthase (EC 5.3.99.3). Genes: ENSMLEG00000043895.1 (A0A2K6AI88)
  prostaglandin H2 = prostaglandin E2 [RHEA:12893]
Member: prostaglandin-endoperoxide synthase (EC 1.14.99.1). Genes: ENSMLEG00000024584.1 (A0A2K5XQS4)
  (5Z,8Z,11Z,14Z)-eicosatetraenoate + AH2 + 2 O2 = prostaglandin H2 + A + H2O [RHEA:23728]
  (9Z,12Z)-octadecadienoate + AH2 + O2 = (9R)-hydroxy-(10E,12Z)-octadecadienoate + A + H2O [RHEA:75447]
  (9Z,12Z)-octadecadienoate + AH2 + O2 = (13S)-hydroxy-(9Z,11E)-octadecadienoate + A + H2O [RHEA:75451]
  (9Z,12Z)-octadecadienoate + AH2 + O2 = (13R)-hydroxy-(9Z,11E)-octadecadienoate + A + H2O [RHEA:75455]
  (9Z,12Z)-octadecadienoate + AH2 + O2 = (9S)-hydroxy-(10E,12Z)-octadecadienoate + A + H2O [RHEA:75459]
  prostaglandin G2 + AH2 = prostaglandin H2 + A + H2O [RHEA:42600]
  (5Z,8Z,11Z,14Z)-eicosatetraenoate + 2 O2 = prostaglandin G2 [RHEA:42596]
Member: prostaglandin-endoperoxide synthase (EC 1.14.99.1). Genes: ENSMLEG00000044077.1 (A0A2K6AJ98)
  (5Z,8Z,11Z,14Z)-eicosatetraenoate + AH2 + 2 O2 = prostaglandin H2 + A + H2O [RHEA:23728]
  (9Z,12Z)-octadecadienoate + AH2 + O2 = (9R)-hydroxy-(10E,12Z)-octadecadienoate + A + H2O [RHEA:75447]
  (9Z,12Z)-octadecadienoate + AH2 + O2 = (13S)-hydroxy-(9Z,11E)-octadecadienoate + A + H2O [RHEA:75451]
  (9Z,12Z)-octadecadienoate + AH2 + O2 = (13R)-hydroxy-(9Z,11E)-octadecadienoate + A + H2O [RHEA:75455]
  (9Z,12Z)-octadecadienoate + AH2 + O2 = (9S)-hydroxy-(10E,12Z)-octadecadienoate + A + H2O [RHEA:75459]
  prostaglandin G2 + AH2 = prostaglandin H2 + A + H2O [RHEA:42600]
  (5Z,8Z,11Z,14Z)-eicosatetraenoate + 2 O2 = prostaglandin G2 [RHEA:42596]
  2-(5Z,8Z,11Z,14Z-eicosatetraenoyl)-glycerol + 2 O2 = 2-glyceryl-prostaglandin G2 [RHEA:45288]
  (8Z,11Z,14Z)-eicosatrienoate + 2 O2 = prostaglandin G1 [RHEA:50424]
  prostaglandin G3 + AH2 = prostaglandin H3 + A + H2O [RHEA:50448]
  2-(5Z,8Z,11Z,14Z)-eicosatetraenoyl-sn-glycero-3-phosphocholine + AH2 + O2 = 2-[(15S)-hydroxy-(5Z,8Z,11Z,13E)-eicosatetraenoyl]-sn-glycero-3-phosphocholine + A + H2O [RHEA:53684]
  (5Z,8Z,11Z,14Z)-eicosatetraenoate + O2 = 11R-hydroperoxy-(5Z,8Z,12E,14Z)-eicosatetraenoate [RHEA:42280]
  (9Z,12Z)-octadecadienoate + AH2 + O2 = 9-hydroxy-(10E,12Z)-octadecadienoate + A + H2O [RHEA:50864]
  2-(5Z,8Z,11Z,14Z)-eicosatetraenoyl-sn-glycero-3-phosphocholine + AH2 + O2 = 2-[(11R)-hydroxy-(5Z,8Z,12E,14Z)-eicosatetraenoyl]-sn-glycero-3-phosphocholine + A + H2O [RHEA:53676]
  2-(5Z,8Z,11Z,14Z)-eicosatetraenoyl-sn-glycero-3-phosphocholine + 2 O2 = 2-(prostaglandin G2)-sn-glycero-3-phosphocholine [RHEA:54212]
  (5Z,8Z,11Z,14Z,17Z)-eicosapentaenoate + AH2 + O2 = (11R)-hydroxy-(5Z,8Z,12E,14Z,17Z)-eicosapentaenoate + A + H2O [RHEA:50848]
  2-(5Z,8Z,11Z,14Z)-eicosatetraenoyl-sn-glycero-3-phosphoethanolamine + 2 O2 = 2-(prostaglandin G2)-sn-glycero-3-phosphoethanolamine [RHEA:54204]
  (15S)-hydroperoxy-(5Z,8Z,11Z,13E)-eicosatetraenoate + AH2 = (15S)-hydroxy-(5Z,8Z,11Z,13E)-eicosatetraenoate + A + H2O [RHEA:48856]
  (5Z,8Z,11Z,14Z,17Z)-eicosapentaenoate + AH2 + O2 = (18S)-hydroxy-(5Z,8Z,11Z,14Z,16E)-eicosapentaenoate + A + H2O [RHEA:50200]
  2-(5Z,8Z,11Z,14Z)-eicosatetraenoyl-sn-glycero-3-phosphocholine + AH2 + O2 = 2-[(15R)-hydroxy-(5Z,8Z,11Z,13E)-eicosatetraenoyl]-sn-glycero-3-phosphocholine + A + H2O [RHEA:53680]
  (5Z,8Z,11Z,14Z)-eicosatetraenoate + O2 = (15R)-hydroperoxy-(5Z,8Z,11Z,13E)-eicosatetraenoate [RHEA:42284]
  (5Z,8Z,11Z,14Z,17Z)-eicosapentaenoate + 2 O2 = prostaglandin G3 [RHEA:50444]
  2-(prostaglandin G2)-sn-glycero-3-phosphoethanolamine + AH2 = 2-(prostaglandin H2)-sn-glycero-3-phosphoethanolamine + A + H2O [RHEA:54208]
  2-(prostaglandin G2)-sn-glycero-3-phosphocholine + AH2 = 2-(prostaglandin H2)-sn-glycero-3-phosphocholine + A + H2O [RHEA:54216]
  (5S)-hydroxy-(6E,8Z,11Z,14Z)-eicosatetraenoate + AH2 + O2 = (5S,15R)-dihydroxy-(6E,8Z,11Z,13E)-eicosatetraenoate + A + H2O [RHEA:48812]
  (5Z,8Z,11Z,14Z)-eicosatetraenoate + AH2 + O2 = (11R)-hydroxy-(5Z,8Z,12E,14Z)-eicosatetraenoate + A + H2O [RHEA:50852]
  2-glyceryl-prostaglandin G2 + AH2 = 2-glyceryl-prostaglandin H2 + A + H2O [RHEA:45292]
  (5Z,8Z,11Z,14Z)-eicosatetraenoate + AH2 + O2 = (15R)-hydroxy-(5Z,8Z,11Z,13E)-eicosatetraenoate + A + H2O [RHEA:50856]
  (5S)-hydroxy-(6E,8Z,11Z,14Z)-eicosatetraenoate + AH2 + O2 = (5S,15S)-dihydroxy-(6E,8Z,11Z,13E)-eicosatetraenoate + A + H2O [RHEA:48808]
  (5Z,8Z,11Z,14Z,17Z)-eicosapentaenoate + AH2 + O2 = (18R)-hydroxy-(5Z,8Z,11Z,14Z,16E)-eicosapentaenoate + A + H2O [RHEA:48836]
  (7Z,10Z,13Z,16Z,19Z)-docosapentaenoate + AH2 + O2 = 13R-hydroxy-(7Z,10Z,14E,16Z,19Z)-docosapentaenoate + A + H2O [RHEA:48852]
  (5S)-hydroxy-(6E,8Z,11Z,14Z)-eicosatetraenoate + AH2 + O2 = (5S,11R)-dihydroxy-(6E,8Z,12E,14Z)-eicosatetraenoate + A + H2O [RHEA:48804]
  (5Z,8Z,11Z,14Z,17Z)-eicosapentaenoate + AH2 + O2 = (15S)-hydroxy-(5Z,8Z,11Z,13E,17Z)-eicosapentaenoate + A + H2O [RHEA:50196]
  (4Z,7Z,10Z,13Z,16Z,19Z)-docosahexaenoate + AH2 + O2 = 17R-hydroxy-(4Z,7Z,10Z,13Z,15E,19Z)-docosahexaenoate + A + H2O [RHEA:48816]
  (4Z,7Z,10Z,13Z,16Z,19Z)-docosahexaenoate + AH2 + O2 = 13-hydroxy-(4Z,7Z,10Z,14E,16Z,19Z)-docosahexaenoate + A + H2O [RHEA:48820]
  (9Z,12Z)-octadecadienoate + AH2 + O2 = 13-hydroxy-(9Z,11E)-octadecadienoate + A + H2O [RHEA:50860]
  (5Z,8Z,11Z,14Z,17Z)-eicosapentaenoate + AH2 + O2 = (15R)-hydroxy-(5Z,8Z,11Z,13E,17Z)-eicosapentaenoate + A + H2O [RHEA:48840]
  prostaglandin G1 + AH2 = prostaglandin H1 + A + H2O [RHEA:50432]
Member: prostaglandin-endoperoxide synthase (EC 1.14.99.1). Genes: ENSMLEG00000024584.1 (A0A2K5XQQ9)
  (5Z,8Z,11Z,14Z)-eicosatetraenoate + AH2 + 2 O2 = prostaglandin H2 + A + H2O [RHEA:23728]
  (9Z,12Z)-octadecadienoate + AH2 + O2 = (13S)-hydroxy-(9Z,11E)-octadecadienoate + A + H2O [RHEA:75451]
  (9Z,12Z)-octadecadienoate + AH2 + O2 = (13R)-hydroxy-(9Z,11E)-octadecadienoate + A + H2O [RHEA:75455]
  (9Z,12Z)-octadecadienoate + AH2 + O2 = (9S)-hydroxy-(10E,12Z)-octadecadienoate + A + H2O [RHEA:75459]
  (9Z,12Z)-octadecadienoate + AH2 + O2 = (9R)-hydroxy-(10E,12Z)-octadecadienoate + A + H2O [RHEA:75447]
  prostaglandin G2 + AH2 = prostaglandin H2 + A + H2O [RHEA:42600]
  (5Z,8Z,11Z,14Z)-eicosatetraenoate + 2 O2 = prostaglandin G2 [RHEA:42596]
Member: prostaglandin-endoperoxide synthase (EC 1.14.99.1). Genes: ENSMLEG00000044077.1 (A0A2K6AJ55)
  (9Z,12Z)-octadecadienoate + AH2 + O2 = (9R)-hydroxy-(10E,12Z)-octadecadienoate + A + H2O [RHEA:75447]
  (9Z,12Z)-octadecadienoate + AH2 + O2 = (13S)-hydroxy-(9Z,11E)-octadecadienoate + A + H2O [RHEA:75451]
  (9Z,12Z)-octadecadienoate + AH2 + O2 = (13R)-hydroxy-(9Z,11E)-octadecadienoate + A + H2O [RHEA:75455]
  (9Z,12Z)-octadecadienoate + AH2 + O2 = (9S)-hydroxy-(10E,12Z)-octadecadienoate + A + H2O [RHEA:75459]
  (5Z,8Z,11Z,14Z)-eicosatetraenoate + AH2 + 2 O2 = prostaglandin H2 + A + H2O [RHEA:23728]
  prostaglandin G2 + AH2 = prostaglandin H2 + A + H2O [RHEA:42600]
  (5Z,8Z,11Z,14Z)-eicosatetraenoate + 2 O2 = prostaglandin G2 [RHEA:42596]
  2-(5Z,8Z,11Z,14Z-eicosatetraenoyl)-glycerol + 2 O2 = 2-glyceryl-prostaglandin G2 [RHEA:45288]
  (5Z,8Z,11Z,14Z,17Z)-eicosapentaenoate + AH2 + O2 = (18R)-hydroxy-(5Z,8Z,11Z,14Z,16E)-eicosapentaenoate + A + H2O [RHEA:48836]
  (7Z,10Z,13Z,16Z,19Z)-docosapentaenoate + AH2 + O2 = 13R-hydroxy-(7Z,10Z,14E,16Z,19Z)-docosapentaenoate + A + H2O [RHEA:48852]
  (5Z,8Z,11Z,14Z,17Z)-eicosapentaenoate + AH2 + O2 = (18S)-hydroxy-(5Z,8Z,11Z,14Z,16E)-eicosapentaenoate + A + H2O [RHEA:50200]
  (5S)-hydroxy-(6E,8Z,11Z,14Z)-eicosatetraenoate + AH2 + O2 = (5S,11R)-dihydroxy-(6E,8Z,12E,14Z)-eicosatetraenoate + A + H2O [RHEA:48804]
  (5Z,8Z,11Z,14Z,17Z)-eicosapentaenoate + AH2 + O2 = (15S)-hydroxy-(5Z,8Z,11Z,13E,17Z)-eicosapentaenoate + A + H2O [RHEA:50196]
  2-glyceryl-prostaglandin G2 + AH2 = 2-glyceryl-prostaglandin H2 + A + H2O [RHEA:45292]
  2-(5Z,8Z,11Z,14Z)-eicosatetraenoyl-sn-glycero-3-phosphocholine + 2 O2 = 2-(prostaglandin G2)-sn-glycero-3-phosphocholine [RHEA:54212]
  (9Z,12Z)-octadecadienoate + AH2 + O2 = 13-hydroxy-(9Z,11E)-octadecadienoate + A + H2O [RHEA:50860]
  (15S)-hydroperoxy-(5Z,8Z,11Z,13E)-eicosatetraenoate + AH2 = (15S)-hydroxy-(5Z,8Z,11Z,13E)-eicosatetraenoate + A + H2O [RHEA:48856]
  (5S)-hydroxy-(6E,8Z,11Z,14Z)-eicosatetraenoate + AH2 + O2 = (5S,15R)-dihydroxy-(6E,8Z,11Z,13E)-eicosatetraenoate + A + H2O [RHEA:48812]
  (5Z,8Z,11Z,14Z)-eicosatetraenoate + AH2 + O2 = (11R)-hydroxy-(5Z,8Z,12E,14Z)-eicosatetraenoate + A + H2O [RHEA:50852]
  (4Z,7Z,10Z,13Z,16Z,19Z)-docosahexaenoate + AH2 + O2 = 13-hydroxy-(4Z,7Z,10Z,14E,16Z,19Z)-docosahexaenoate + A + H2O [RHEA:48820]
  (4Z,7Z,10Z,13Z,16Z,19Z)-docosahexaenoate + AH2 + O2 = 17R-hydroxy-(4Z,7Z,10Z,13Z,15E,19Z)-docosahexaenoate + A + H2O [RHEA:48816]
  (5Z,8Z,11Z,14Z)-eicosatetraenoate + O2 = 11R-hydroperoxy-(5Z,8Z,12E,14Z)-eicosatetraenoate [RHEA:42280]
  2-(5Z,8Z,11Z,14Z)-eicosatetraenoyl-sn-glycero-3-phosphocholine + AH2 + O2 = 2-[(15R)-hydroxy-(5Z,8Z,11Z,13E)-eicosatetraenoyl]-sn-glycero-3-phosphocholine + A + H2O [RHEA:53680]
  prostaglandin G3 + AH2 = prostaglandin H3 + A + H2O [RHEA:50448]
  2-(5Z,8Z,11Z,14Z)-eicosatetraenoyl-sn-glycero-3-phosphocholine + AH2 + O2 = 2-[(15S)-hydroxy-(5Z,8Z,11Z,13E)-eicosatetraenoyl]-sn-glycero-3-phosphocholine + A + H2O [RHEA:53684]
  (5Z,8Z,11Z,14Z,17Z)-eicosapentaenoate + AH2 + O2 = (15R)-hydroxy-(5Z,8Z,11Z,13E,17Z)-eicosapentaenoate + A + H2O [RHEA:48840]
  prostaglandin G1 + AH2 = prostaglandin H1 + A + H2O [RHEA:50432]
  (9Z,12Z)-octadecadienoate + AH2 + O2 = 9-hydroxy-(10E,12Z)-octadecadienoate + A + H2O [RHEA:50864]
  (5Z,8Z,11Z,14Z)-eicosatetraenoate + O2 = (15R)-hydroperoxy-(5Z,8Z,11Z,13E)-eicosatetraenoate [RHEA:42284]
  (5Z,8Z,11Z,14Z,17Z)-eicosapentaenoate + 2 O2 = prostaglandin G3 [RHEA:50444]
  (5Z,8Z,11Z,14Z)-eicosatetraenoate + AH2 + O2 = (15R)-hydroxy-(5Z,8Z,11Z,13E)-eicosatetraenoate + A + H2O [RHEA:50856]
  (8Z,11Z,14Z)-eicosatrienoate + 2 O2 = prostaglandin G1 [RHEA:50424]
  2-(5Z,8Z,11Z,14Z)-eicosatetraenoyl-sn-glycero-3-phosphocholine + AH2 + O2 = 2-[(11R)-hydroxy-(5Z,8Z,12E,14Z)-eicosatetraenoyl]-sn-glycero-3-phosphocholine + A + H2O [RHEA:53676]
  (5Z,8Z,11Z,14Z,17Z)-eicosapentaenoate + AH2 + O2 = (11R)-hydroxy-(5Z,8Z,12E,14Z,17Z)-eicosapentaenoate + A + H2O [RHEA:50848]
  2-(5Z,8Z,11Z,14Z)-eicosatetraenoyl-sn-glycero-3-phosphoethanolamine + 2 O2 = 2-(prostaglandin G2)-sn-glycero-3-phosphoethanolamine [RHEA:54204]
  2-(prostaglandin G2)-sn-glycero-3-phosphoethanolamine + AH2 = 2-(prostaglandin H2)-sn-glycero-3-phosphoethanolamine + A + H2O [RHEA:54208]
  2-(prostaglandin G2)-sn-glycero-3-phosphocholine + AH2 = 2-(prostaglandin H2)-sn-glycero-3-phosphocholine + A + H2O [RHEA:54216]
  (5S)-hydroxy-(6E,8Z,11Z,14Z)-eicosatetraenoate + AH2 + O2 = (5S,15S)-dihydroxy-(6E,8Z,11Z,13E)-eicosatetraenoate + A + H2O [RHEA:48808]
Member: prostaglandin-endoperoxide synthase (EC 1.14.99.1). Genes: ENSMLEG00000024584.1 (A0A2K5XQP0)
  (9Z,12Z)-octadecadienoate + AH2 + O2 = (9R)-hydroxy-(10E,12Z)-octadecadienoate + A + H2O [RHEA:75447]
  (9Z,12Z)-octadecadienoate + AH2 + O2 = (9S)-hydroxy-(10E,12Z)-octadecadienoate + A + H2O [RHEA:75459]
  (9Z,12Z)-octadecadienoate + AH2 + O2 = (13S)-hydroxy-(9Z,11E)-octadecadienoate + A + H2O [RHEA:75451]
  (9Z,12Z)-octadecadienoate + AH2 + O2 = (13R)-hydroxy-(9Z,11E)-octadecadienoate + A + H2O [RHEA:75455]
  (5Z,8Z,11Z,14Z)-eicosatetraenoate + AH2 + 2 O2 = prostaglandin H2 + A + H2O [RHEA:23728]
  (5Z,8Z,11Z,14Z)-eicosatetraenoate + 2 O2 = prostaglandin G2 [RHEA:42596]
  prostaglandin G2 + AH2 = prostaglandin H2 + A + H2O [RHEA:42600]
Member: prostaglandin-endoperoxide synthase (EC 1.14.99.1). Genes: ENSMLEG00000024584.1 (A0A2K5XQN6)
  (9Z,12Z)-octadecadienoate + AH2 + O2 = (13S)-hydroxy-(9Z,11E)-octadecadienoate + A + H2O [RHEA:75451]
  (9Z,12Z)-octadecadienoate + AH2 + O2 = (13R)-hydroxy-(9Z,11E)-octadecadienoate + A + H2O [RHEA:75455]
  (5Z,8Z,11Z,14Z)-eicosatetraenoate + AH2 + 2 O2 = prostaglandin H2 + A + H2O [RHEA:23728]
  (9Z,12Z)-octadecadienoate + AH2 + O2 = (9R)-hydroxy-(10E,12Z)-octadecadienoate + A + H2O [RHEA:75447]
  (9Z,12Z)-octadecadienoate + AH2 + O2 = (9S)-hydroxy-(10E,12Z)-octadecadienoate + A + H2O [RHEA:75459]
  prostaglandin G2 + AH2 = prostaglandin H2 + A + H2O [RHEA:42600]
  (5Z,8Z,11Z,14Z)-eicosatetraenoate + 2 O2 = prostaglandin G2 [RHEA:42596]
Member: prostaglandin-endoperoxide synthase (EC 1.14.99.1). Genes: ENSMLEG00000024584.1 (A0A2K5XQS1)
  (9Z,12Z)-octadecadienoate + AH2 + O2 = (13S)-hydroxy-(9Z,11E)-octadecadienoate + A + H2O [RHEA:75451]
  (9Z,12Z)-octadecadienoate + AH2 + O2 = (13R)-hydroxy-(9Z,11E)-octadecadienoate + A + H2O [RHEA:75455]
  (5Z,8Z,11Z,14Z)-eicosatetraenoate + AH2 + 2 O2 = prostaglandin H2 + A + H2O [RHEA:23728]
  (9Z,12Z)-octadecadienoate + AH2 + O2 = (9S)-hydroxy-(10E,12Z)-octadecadienoate + A + H2O [RHEA:75459]
  (9Z,12Z)-octadecadienoate + AH2 + O2 = (9R)-hydroxy-(10E,12Z)-octadecadienoate + A + H2O [RHEA:75447]
  (5Z,8Z,11Z,14Z)-eicosatetraenoate + 2 O2 = prostaglandin G2 [RHEA:42596]
  prostaglandin G2 + AH2 = prostaglandin H2 + A + H2O [RHEA:42600]
Member: prostaglandin-endoperoxide synthase (EC 1.14.99.1). Genes: ENSMLEG00000024584.1 (A0A2K5XQS2)
  (9Z,12Z)-octadecadienoate + AH2 + O2 = (13S)-hydroxy-(9Z,11E)-octadecadienoate + A + H2O [RHEA:75451]
  (9Z,12Z)-octadecadienoate + AH2 + O2 = (13R)-hydroxy-(9Z,11E)-octadecadienoate + A + H2O [RHEA:75455]
  (5Z,8Z,11Z,14Z)-eicosatetraenoate + AH2 + 2 O2 = prostaglandin H2 + A + H2O [RHEA:23728]
  (9Z,12Z)-octadecadienoate + AH2 + O2 = (9S)-hydroxy-(10E,12Z)-octadecadienoate + A + H2O [RHEA:75459]
  (9Z,12Z)-octadecadienoate + AH2 + O2 = (9R)-hydroxy-(10E,12Z)-octadecadienoate + A + H2O [RHEA:75447]
  prostaglandin G2 + AH2 = prostaglandin H2 + A + H2O [RHEA:42600]
  (5Z,8Z,11Z,14Z)-eicosatetraenoate + 2 O2 = prostaglandin G2 [RHEA:42596]
Member: prostaglandin-endoperoxide synthase (EC 1.14.99.1). Genes: ENSMLEG00000024584.1 (A0A2K5XQU8)
  (9Z,12Z)-octadecadienoate + AH2 + O2 = (9S)-hydroxy-(10E,12Z)-octadecadienoate + A + H2O [RHEA:75459]
  (9Z,12Z)-octadecadienoate + AH2 + O2 = (9R)-hydroxy-(10E,12Z)-octadecadienoate + A + H2O [RHEA:75447]
  (9Z,12Z)-octadecadienoate + AH2 + O2 = (13S)-hydroxy-(9Z,11E)-octadecadienoate + A + H2O [RHEA:75451]
  (9Z,12Z)-octadecadienoate + AH2 + O2 = (13R)-hydroxy-(9Z,11E)-octadecadienoate + A + H2O [RHEA:75455]
  (5Z,8Z,11Z,14Z)-eicosatetraenoate + AH2 + 2 O2 = prostaglandin H2 + A + H2O [RHEA:23728]
  prostaglandin G2 + AH2 = prostaglandin H2 + A + H2O [RHEA:42600]
  (5Z,8Z,11Z,14Z)-eicosatetraenoate + 2 O2 = prostaglandin G2 [RHEA:42596]
